5-phospho-alpha-D-ribose 1-diphosphate biosynthesis in Pseudideonella sakaiensis

Class: Metabolic intermediate biosynthesis. Proteins placed by automatic annotation (unreviewed entries).

Sub-pathway: 5-phospho-alpha-D-ribose 1-diphosphate from D-ribose 5-phosphate (route I)
Step 1 of 1: ribose-phosphate diphosphokinase (EC 2.7.6.1). Genes: prs (ISF6_3649, A0A0K8P5C2)
  D-ribose 5-phosphate + ATP = 5-phospho-alpha-D-ribose 1-diphosphate + AMP + H(+) [RHEA:15609]
